Organism: Odocoileus virginianus. Proteins placed by automatic annotation (unreviewed entries).

Sub-pathway: D-fructose 6-phosphate from N-acetylneuraminate
Step 4 of 5: N-acetylglucosamine-6-phosphate deacetylase (EC 3.5.1.25). Genes: AMDHD2 (A0A6J0XVG1)
  N-acetyl-D-glucosamine 6-phosphate + H2O = D-glucosamine 6-phosphate + acetate [RHEA:22936]

Not placed at a step:
Member: N-acylglucosamine 2-epimerase (EC 5.1.3.8). Genes: RENBP (A0A6J0XCD6)
  an N-acyl-D-glucosamine = an N-acyl-D-mannosamine [RHEA:19033]

Pathway: N-acetylneuraminate degradation (amino-sugar metabolism) in Odocoileus virginianus.
